Pathway: Hedgehog signaling pathway - fly - Bombyx mandarina (wild silkworm)
KEGG pathway bman04341
Organism: Bombyx mandarina (wild silkworm) (Eukaryotes > Animals > Insects > Lepidoptera)
Genes are placed on KEGG's reference pathway by orthology. The organism may not use every step.
Class: Environmental Information Processing > Signal transduction

[Interactions and regulation (reference wiring, genes placed by orthology)]
  hh binds boi.
  hh activates ptc by binding.
  boi binds ptc.
  Su(fu) binds ci.
  cos binds ci, fu, Pka-C1 group (Pka-C1, 114251882 [PKA], 114251883 [PKA], 114251884 [PKA]), CKIalpha/gish/dco and sgg.
  sgg activates ci by phosphorylation.
  CKIalpha/gish/dco activates ci by phosphorylation.
  Pka-C1 group activates ci by phosphorylation.
  Smurf activates ptc.
  fu inhibits Su(fu).
  fu activates cos and ci by phosphorylation.
  Su(fu) inhibits ci.
  The complex of slmb + Cul1 + SkpA + Roc1a ubiquitinates ci.
  ci represses expression of rdx, ptc, dpp and Inv/114245662 [EN].
  The complex of Cul3 + rdx ubiquitinates ci.
  ci induces expression of rdx, ptc, dpp and Inv/114245662 [EN].

[Genes]
  sgg (114248216): glycogen synthase kinase-3 beta isoform X1 [K03083; EC 2.7.11.26]
  SkpA (114248511): S-phase kinase-associated protein 1 [K03094]
  Cul1 (114241891): cullin-1 [K03347]
  slmb (114243504): F-box and WD-40 domain protein 1/11 [K03362]
  Roc1a (114248509): RING-box protein 1A [K03868; EC 2.3.2.32]
  Cul3 (114252788): cullin 3 [K03869]
  Pka-C1 (114245956): cAMP-dependent protein kinase catalytic subunit 1 isoform X1 [K04345; EC 2.7.11.11]
  114251882: cAMP-dependent protein kinase catalytic subunit alpha-like [K04345; EC 2.7.11.11]
  114251883: cAMP-dependent protein kinase catalytic subunit 1-like [K04345; EC 2.7.11.11]
  114251884: cAMP-dependent protein kinase catalytic subunit 1-like [K04345; EC 2.7.11.11]
  dpp (114248672): bone morphogenetic protein 4 [K04662]
  Smurf (114240596): E3 ubiquitin-protein ligase SMURF2 [K04678; EC 2.3.2.26]
  hh (114247577): tiggy-winkle hedgehog protein [K06224]
  ptc (149502995): patched 1 [K06225]
  cos (114248656): costal 2 [K06227]
  fu (114251021): serine/threonine-protein kinase fused [K06228; EC 2.7.11.1]
  Su(fu) (114248492): suppressor of fused [K06229]
  Gprk2 (114241498): G protein-coupled receptor kinase 2 isoform X1 [K08291; EC 2.7.11.16]
  CKIalpha (114253143): casein kinase I-like isoform X1 [K08957; EC 2.7.11.1]
  gish (114252979): casein kinase I isoform X1 [K08958; EC 2.7.11.1]
  dco (114253169): casein kinase I [K08960; EC 2.7.11.1]
  Inv (114245652): homeobox protein invected isoform X1 [K09319]
  114245662: segmentation polarity homeobox protein engrailed [K09319]
  rdx (114239684): speckle-type POZ protein isoform X1 [K10523]
  ci (114248689): transcriptional activator cubitus interruptus isoform X1 [K16799]
  boi (114240095): brother of ihog [K20245]
  rasp (114246426): protein-cysteine N-palmitoyltransferase HHAT [K24678; EC 2.3.1.-]
  disp (114253281): protein dispatched 1 [K24680]
